A KEGG organism pathway
Organism: Anaerostipes hadrus (Prokaryotes > Bacteria > Clostridia > Anaerostipes)
Genes are placed on KEGG's reference pathway by orthology. The organism may not use every step.

Reactions:
  Propanoyl-CoA <=> Propenoyl-CoA. Electron-transferring flavoprotein + Propanoyl-CoA <=> Reduced electron-transferring flavoprotein + Propenoyl-CoA (R04432, EC 1.3.8.1). Catalysed by butyryl-CoA dehydrogenase: CL2_10550, CL2_16190, CL2_22160.
  Oxaloacetate + Propanoyl-CoA <=> 2-Methylcitrate. 2-Methylcitrate + CoA <=> Propanoyl-CoA + Oxaloacetate + H2O (R00931, EC 2.3.3.5). Catalysed by 2-methylcitrate synthase: CL2_25210, CL2_28290.
  Propanoyl-CoA => 2-Oxobutanoate. 2 Oxidized ferredoxin + 2-Oxobutanoate + CoA <=> 2 Reduced ferredoxin + Propanoyl-CoA + CO2 + 2 H+ (R01199, EC 1.2.7.1). Catalysed by pyruvate ferredoxin oxidoreductase alpha subunit: CL2_15590; pyruvate ferredoxin oxidoreductase delta subunit: CL2_15580; pyruvate ferredoxin oxidoreductase gamma subunit: CL2_15570.
  Propanoyl phosphate <=> Propanoyl-CoA. Propanoyl-CoA + Orthophosphate <=> Propanoyl phosphate + CoA (R00921, EC 2.3.1.8). Catalysed by phosphate acetyltransferase: CL2_07950.
  2-Oxobutanoate <=> Propanoyl-CoA. 2-Oxobutanoate + CoA <=> Propanoyl-CoA + Formate (R06987, EC 2.3.1.54). Catalysed by formate C-acetyltransferase: CL2_09780, CL2_15450.
  Propanoate <=> Propanoyl-CoA. Acetyl-CoA + Propanoate <=> Acetate + Propanoyl-CoA (R00928, EC 2.8.3.1). Catalysed by propionate CoA-transferase: CL2_16170.
  Propanoate <=> Propanoyl phosphate. ATP + Propanoate <=> ADP + Propanoyl phosphate (R01353, EC 2.7.2.1). Catalysed by acetate kinase: CL2_07940.
  Acetyl-CoA => Malonyl-CoA. ATP + Acetyl-CoA + HCO3- <=> ADP + Orthophosphate + Malonyl-CoA (R00742, EC 6.4.1.2). Catalysed by acetyl-CoA carboxylase, biotin carboxylase subunit: CL2_05940, CL2_28560; acetyl-CoA carboxylase carboxyl transferase subunit alpha: CL2_05960; acetyl-CoA carboxylase carboxyl transferase subunit beta: CL2_05950; acetyl-CoA carboxylase biotin carboxyl carrier protein: CL2_05920.
  2-Hydroxybutanoic acid <=> 2-Oxobutanoate. 2-Hydroxybutanoic acid + NAD+ <=> 2-Oxobutanoate + NADH + H+ (R01000, EC 1.1.1.27). Catalysed by L-lactate dehydrogenase: CL2_09070, CL2_10700.
  Glycerone phosphate => Methylglyoxal. Glycerone phosphate <=> Methylglyoxal + Orthophosphate (R01016, EC 4.2.3.3). Catalysed by methylglyoxal synthase: CL2_07620.
  Hydroxyacetone => Propane-1,2-diol. Propane-1,2-diol + NAD+ <=> Hydroxyacetone + NADH + H+ (R10717, EC 1.1.1.6). Catalysed by glycerol dehydrogenase: CL2_10050.
  Propane-1,2-diol <=> (S)-Lactaldehyde. Propane-1,2-diol + NAD+ <=> (S)-Lactaldehyde + NADH + H+ (R02257, EC 1.1.1.77). Catalysed by lactaldehyde reductase: CL2_05000.
  Methylglyoxal => Hydroxyacetone. Methylglyoxal + NADH + H+ <=> Hydroxyacetone + NAD+ (R10718, EC 1.1.1.-). Catalysed by methylglyoxal reductase: CL2_20640.
  (S)-Lactaldehyde <=> Methylglyoxal. (S)-Lactaldehyde + NAD+ <=> Methylglyoxal + NADH + H+ (R10715, EC 1.1.1.6). Catalysed by glycerol dehydrogenase: CL2_10050.
  (S)-Lactate <=> Lactoyl-CoA. Lactoyl-CoA + Propanoate <=> (S)-Lactate + Propanoyl-CoA (R01449, EC 2.8.3.1). Catalysed by propionate CoA-transferase: CL2_16170.

Compounds on the reference map, across all species:
Acetyl-CoA; Oxaloacetate; Succinate; Thiamin diphosphate; Malonyl-CoA; Succinyl-CoA; beta-Alanine; Propanoyl-CoA; 2-Oxobutanoate; Glycerone phosphate; Propanoate; (S)-Lactate; 3-Oxopropanoate; (S)-Lactaldehyde; Propanal; Acrylic acid; Methylglyoxal; Propane-1,2-diol; (S)-Methylmalonyl-CoA; Propynoate; Lactoyl-CoA; Propenoyl-CoA; 3-Hydroxypropanoate; (R)-Methylmalonyl-CoA; Methylmalonate; 2-Methylcitrate; beta-Alanyl-CoA; Propanoyl phosphate; (Z)-But-2-ene-1,2,3-tricarboxylate; (2S,3R)-3-Hydroxybutane-1,2,3-tricarboxylate; Hydroxyacetone; 3-Hydroxypropionyl-CoA; Propane-1-ol; Propionyladenylate; 2-Hydroxybutanoic acid; 3-Oxopropionyl-CoA; (S)-Methylmalonate semialdehyde; Enzyme N6-(lipoyl)lysine; Enzyme N6-(dihydrolipoyl)lysine; 2-(alpha-Hydroxypropyl)thiamine diphosphate; Enzyme N6-(S-propyldihydrolipoyl)lysine; 2-Methyl-trans-aconitate

The pathway described above: Propanoate metabolism - Anaerostipes hadrus
KEGG pathway bprl00640
Class: Metabolism > Carbohydrate metabolism

Related pathways:
  Glycolysis / Gluconeogenesis; Citrate cycle (TCA cycle); Glycine, serine and threonine metabolism; Cysteine and methionine metabolism; Valine, leucine and isoleucine degradation; beta-Alanine metabolism; Pyruvate metabolism; C5-Branched dibasic acid metabolism; Pantothenate and CoA biosynthesis
